GDP-L-fucose biosynthesis via de novo pathway in Phytophthora megakarya

Class: Nucleotide-sugar biosynthesis. Proteins placed by automatic annotation (unreviewed entries).

Other members. Genes: PHMEG_00010355 (A0A225WGC6)
